Gluconeogenesis in Fusobacterium necrogenes

Class: Carbohydrate biosynthesis. Proteins placed by automatic annotation (unreviewed entries).

Member: fructose-bisphosphatase (EC 3.1.3.11). Genes: fbp (NCTC10723_00892, A0A377GY07)
  beta-D-fructose 1,6-bisphosphate + H2O = beta-D-fructose 6-phosphate + phosphate [RHEA:11064]
Member: glucose-6-phosphate isomerase (EC 5.3.1.9). Genes: pgi (NCTC10723_01727, A0A377H084)
  alpha-D-glucose 6-phosphate = beta-D-fructose 6-phosphate [RHEA:11816]
Member: triose-phosphate isomerase (EC 5.3.1.1). Genes: pgk (NCTC10723_01477, A0A377GYR8)
  D-glyceraldehyde 3-phosphate = dihydroxyacetone phosphate [RHEA:18585]
